Regulon: ONIVA02G28840 targets (part 7 of 8)
Species: Oryza nivara
Database: PlantRegMap
Method: promoter scan with the factor's binding motif, no further support

Genes with the motif in their promoter, continued:
ONIVA10G00640, ONIVA01G28180, ONIVA02G39510, ONIVA01G20380, ONIVA02G00020, ONIVA01G20860, ONIVA12G11930, ONIVA05G19900, ONIVA08G03640, ONIVA05G25610, ONIVA01G03840, ONIVA01G05590, ONIVA01G29690, ONIVA08G22210, ONIVA01G03030, ONIVA02G40750, ONIVA09G16430, ONIVA02G31380, EPlONIG00000001491, ONIVA04G02430, ONIVA02G00940, ONIVA02G34450, ONIVA01G33820, ONIVA06G12870, ONIVA01G11630,
ONIVA06G05150, ONIVA01G34530, ONIVA08G02000, ONIVA08G12330, ONIVA01G52180, ONIVA11G09220, ONIVA10G12470, ONIVA01G49530, ONIVA12G05100, ONIVA03G29070, ONIVA08G23330, ONIVA02G03580, ONIVA02G15840, ONIVA06G15460, ONIVA06G00680, ONIVA06G09380, ONIVA01G01690, ONIVA03G26170, ONIVA06G20550, ONIVA12G13850, ONIVA08G14760, ONIVA06G19650, ONIVA02G21280, ONIVA12G13190, ONIVA02G35980,
ONIVA01G23930, ONIVA11G22750, ONIVA08G19980, ONIVA06G15970, ONIVA01G05100, ONIVA07G20490, ONIVA08G00950, ONIVA01G11150, ONIVA06G13950, ONIVA07G05320, ONIVA01G40470, ONIVA04G21850, ONIVA10G05710, ONIVA06G09240, ONIVA10G06010, ONIVA06G11540, ONIVA01G29490, ONIVA04G04170, ONIVA03G42930, ONIVA01G45750, ONIVA05G13220, ONIVA04G27010, ONIVA02G25410, ONIVA02G40790, ONIVA02G11680,
ONIVA09G10160, ONIVA01G26600, ONIVA07G01530, ONIVA06G18290, ONIVA01G07720, ONIVA11G21370, ONIVA10G20550, ONIVA09G15600, ONIVA02G17480, ONIVA02G04530, ONIVA10G13210, ONIVA03G25130, ONIVA01G14310, ONIVA03G42650, ONIVA11G18780, EPlONIG00000001301, ONIVA10G12450, ONIVA10G21400, ONIVA09G19040, ONIVA02G04410, ONIVA09G02370, ONIVA03G25340, ONIVA01G43780, ONIVA01G47140, ONIVA10G16990,
ONIVA10G14650, ONIVA02G22640, ONIVA02G08310, ONIVA09G09690, ONIVA09G15280, ONIVA03G11470, ONIVA10G13110, ONIVA02G08250, ONIVA08G20180, ONIVA11G19130, ONIVA07G16930, ONIVA03G18920, ONIVA06G01340, ONIVA06G09230, EPlONIG00000000282, ONIVA03G38570, ONIVA06G28090, ONIVA08G09530, ONIVA10G10000, ONIVA02G00700, ONIVA01G26230, ONIVA09G03710, ONIVA03G23350, ONIVA04G12490, ONIVA03G07920,
ONIVA11G07230, ONIVA06G27930, ONIVA10G18820, ONIVA04G15440, ONIVA02G27370, ONIVA07G12110, ONIVA05G16610, ONIVA10G10640, ONIVA01G48220, ONIVA09G02250, ONIVA10G02280, ONIVA02G34560, ONIVA01G12370, ONIVA04G24610, ONIVA03G33090, ONIVA10G07120, ONIVA07G08370, ONIVA05G08840, ONIVA08G07710, ONIVA09G19520, ONIVA11G05600, ONIVA01G45460, ONIVA09G14070, ONIVA10G12200, ONIVA10G02370,
ONIVA10G14760, ONIVA01G16630, ONIVA06G14380, ONIVA02G29440, ONIVA12G16780, ONIVA04G03510, ONIVA02G19250, ONIVA10G14790, ONIVA10G17730, ONIVA01G35480, ONIVA04G19010, ONIVA04G05780, ONIVA11G19110, ONIVA07G26460, ONIVA05G17110, ONIVA12G14990, ONIVA06G11310, ONIVA07G06230, ONIVA08G05660, ONIVA04G11610, ONIVA01G36200, ONIVA07G01650, ONIVA05G26510, ONIVA03G35290, ONIVA10G09530,
ONIVA08G02380, ONIVA03G06970, ONIVA11G10530, ONIVA12G03470, ONIVA04G15340, ONIVA05G05970, ONIVA02G36940, ONIVA06G27910, ONIVA06G05840, ONIVA06G07690, ONIVA11G03810, ONIVA12G13980, ONIVA01G22060, ONIVA05G15050, ONIVA01G16590, ONIVA07G23710, ONIVA10G03610, ONIVA05G12410, ONIVA01G33180, ONIVA11G19240, ONIVA08G04220, ONIVA03G29080, ONIVA01G18290, ONIVA08G17100, ONIVA11G14430,
ONIVA02G08000, ONIVA01G43510, ONIVA03G17790, ONIVA07G25360, ONIVA10G14840, ONIVA06G06330, ONIVA08G16990, EPlONIG00000000800, ONIVA02G08780, ONIVA02G13980, ONIVA03G22340, ONIVA03G11930, ONIVA01G51470, ONIVA04G27730, ONIVA11G05870, ONIVA03G01210, ONIVA03G30580, ONIVA01G36010, ONIVA05G26890, ONIVA05G25480, ONIVA10G21490, ONIVA12G06380, ONIVA12G02720, ONIVA03G11780, ONIVA03G40460,
ONIVA05G07670, ONIVA02G39200, ONIVA10G04320, ONIVA12G17330, ONIVA08G07760, ONIVA01G03880, ONIVA03G38000, ONIVA02G37350, ONIVA09G15710, ONIVA11G18600, ONIVA07G17550, ONIVA06G27450, ONIVA03G36230, ONIVA11G08550, ONIVA05G01480, ONIVA02G22730, ONIVA05G13160, ONIVA03G02090, ONIVA10G06110, ONIVA02G06940, ONIVA04G29910, ONIVA05G11910, ONIVA03G34420, ONIVA03G21370, ONIVA10G05030,
ONIVA01G38980, ONIVA09G09830, ONIVA05G22340, ONIVA03G28500, ONIVA11G17300, ONIVA03G11560, ONIVA01G11510, ONIVA08G26210, ONIVA02G19470, ONIVA04G18270, ONIVA11G20300, ONIVA11G03170, ONIVA01G40000, ONIVA05G22500, ONIVA05G27730, ONIVA10G10740, ONIVA09G11670, ONIVA03G06340, ONIVA01G47810, ONIVA03G27480, ONIVA11G16160, ONIVA07G15520, ONIVA02G28170, ONIVA03G22110, ONIVA02G25140,
ONIVA08G18580, ONIVA08G15180, ONIVA09G19910, ONIVA12G01960, ONIVA03G10350, ONIVA01G47060, ONIVA11G14420, ONIVA07G22150, ONIVA11G07340, ONIVA10G20950, ONIVA03G30200, ONIVA03G23950, ONIVA07G11980, ONIVA01G42360, ONIVA06G09200, ONIVA06G07250, ONIVA06G23920, ONIVA05G19860, ONIVA01G39730, ONIVA02G14570, ONIVA04G17660, ONIVA08G15950, ONIVA08G19820, ONIVA02G13380, ONIVA11G19680,
ONIVA05G00350, ONIVA07G01980, ONIVA09G03380, ONIVA12G10150, ONIVA08G17400, ONIVA01G09570, ONIVA07G18350, ONIVA06G26110, ONIVA01G15080, ONIVA04G11950, ONIVA05G11530, ONIVA01G31910, ONIVA08G12730, ONIVA03G14630, ONIVA07G21740, ONIVA06G16840, ONIVA10G11010, ONIVA02G35010, ONIVA02G19460, ONIVA03G33200, ONIVA10G00280, ONIVA07G23350, ONIVA12G04780, ONIVA12G09250, ONIVA03G27370,
ONIVA03G35700, ONIVA06G19690, ONIVA06G20730, ONIVA10G20680, ONIVA09G11150, ONIVA05G25900, ONIVA08G24550, ONIVA07G02520, ONIVA06G19640, ONIVA01G04030, ONIVA12G03040, ONIVA09G16710, ONIVA08G04210, ONIVA06G06620, ONIVA09G18180, ONIVA10G16310, ONIVA04G14640, ONIVA06G03620, ONIVA05G13440, ONIVA05G14290, ONIVA01G25920, ONIVA02G01660, ONIVA03G05370, ONIVA03G26100, ONIVA06G08590,
ONIVA01G44500, ONIVA03G43730, ONIVA04G10780, ONIVA05G10920, ONIVA01G36950, ONIVA03G35710, ONIVA09G20490, ONIVA08G08380, ONIVA10G09110, ONIVA08G24310, ONIVA08G08800, ONIVA12G15700, ONIVA05G00050, ONIVA06G29390, ONIVA02G27680, ONIVA10G14970, ONIVA02G40300, ONIVA12G14510, ONIVA10G09860, ONIVA07G24760, ONIVA10G02870, ONIVA07G24210, ONIVA11G04370, ONIVA10G12990, ONIVA11G02070,
ONIVA12G01250, ONIVA11G03560, ONIVA01G35310, ONIVA03G09260, ONIVA01G45400, ONIVA08G16250, ONIVA05G04750, ONIVA06G08020, ONIVA01G22730, ONIVA03G27790, ONIVA07G04020, ONIVA06G12660, ONIVA11G15360, ONIVA02G06650, ONIVA08G06320, ONIVA11G21300, ONIVA09G09920, ONIVA01G36230, ONIVA02G03290, ONIVA04G27320, ONIVA12G14970, ONIVA03G10730, ONIVA02G20140, ONIVA05G16760, ONIVA10G04860,
ONIVA03G19150, ONIVA07G25270, ONIVA02G37750, ONIVA02G09880, ONIVA05G09120, ONIVA05G25870, ONIVA10G09660, ONIVA12G12430, ONIVA01G28320, ONIVA01G39760, ONIVA10G17520, ONIVA07G23930, ONIVA07G11120, ONIVA02G16720, ONIVA01G34180, ONIVA05G14360, ONIVA02G39940, ONIVA07G18730, ONIVA08G04520, ONIVA03G19920, ONIVA05G06040, ONIVA05G01660, ONIVA02G07570, ONIVA03G29580, ONIVA11G21660,
ONIVA08G26510, ONIVA11G19990, ONIVA02G38050, ONIVA12G04190, ONIVA07G06270, ONIVA08G16210, ONIVA03G28350, ONIVA11G02230, ONIVA02G30860, ONIVA01G50100, ONIVA06G29270, ONIVA04G18570, ONIVA02G20920, ONIVA04G23650, ONIVA11G01070, ONIVA07G08290, ONIVA03G39450, ONIVA03G41420, ONIVA10G13790, ONIVA10G16900, ONIVA05G15520, ONIVA09G00170, ONIVA12G03310, ONIVA05G00260, ONIVA01G36810,
ONIVA01G22440, ONIVA05G03620, ONIVA03G38470, ONIVA07G03290, ONIVA04G02520, ONIVA09G09870, ONIVA06G21320, ONIVA03G25140, EPlONIG00000000090, ONIVA09G11270, ONIVA09G17570, ONIVA04G24940, ONIVA07G13040, ONIVA02G28160, ONIVA08G13460, ONIVA01G50930, ONIVA02G15510, ONIVA08G12070, ONIVA09G09060, ONIVA10G07310, ONIVA02G37380, ONIVA02G30680, ONIVA08G12660, ONIVA01G28030, ONIVA02G04450,
ONIVA02G28200, ONIVA08G14020, ONIVA05G02480, ONIVA05G06430, ONIVA02G02580, ONIVA06G25500, ONIVA06G13370, ONIVA10G10230, ONIVA08G23590, ONIVA08G09840, ONIVA02G19400, ONIVA09G04170, ONIVA03G06400, ONIVA02G04120, EPlONIG00000000942, ONIVA02G18520, ONIVA08G17130, ONIVA10G21550, ONIVA09G17060, ONIVA07G16130, EPlONIG00000000795, ONIVA06G03050, ONIVA12G08820, ONIVA01G03160, ONIVA05G21580,
ONIVA03G32960, ONIVA07G14710, ONIVA02G01460, ONIVA09G11400, ONIVA04G29770, ONIVA07G18890, ONIVA01G14610, ONIVA02G40720, ONIVA12G17090, ONIVA11G02880, ONIVA03G30230, ONIVA01G45630, ONIVA06G00880, ONIVA09G13800, ONIVA01G15440, ONIVA01G44490, ONIVA03G21090, ONIVA10G14600, ONIVA09G19710, ONIVA02G39000, ONIVA01G50320, ONIVA03G03940, ONIVA11G09000, ONIVA03G06720, ONIVA08G11040,
ONIVA03G23260, ONIVA05G16140, ONIVA02G20540, ONIVA08G10440, ONIVA01G47310, ONIVA02G36290, ONIVA05G22490, ONIVA05G21450, ONIVA12G15820, ONIVA01G11690, ONIVA02G37620, ONIVA09G14680, ONIVA07G25890, ONIVA02G33600, ONIVA09G01520, ONIVA02G07500, ONIVA07G12340, ONIVA10G03030, ONIVA12G14220, ONIVA06G20010, ONIVA01G36930, ONIVA09G14570, ONIVA07G17690, ONIVA03G43340, ONIVA10G05330,
ONIVA10G12000, ONIVA01G14410, ONIVA01G49320, ONIVA10G02900, ONIVA09G12010, ONIVA07G26500, ONIVA06G27090, ONIVA01G26210, ONIVA01G22890, ONIVA03G01220, ONIVA06G28850, ONIVA12G17500, ONIVA10G04780, ONIVA06G00700, ONIVA02G37040, ONIVA06G26840, ONIVA08G02410, ONIVA02G12030, ONIVA03G04050, ONIVA02G29070, ONIVA04G17540, ONIVA01G34330, ONIVA10G11420, ONIVA10G09420, ONIVA02G32730,
EPlONIG00000001389, ONIVA05G13990, ONIVA07G21990, ONIVA05G12040, ONIVA10G20330, ONIVA02G12960, ONIVA07G25900, ONIVA06G00060, ONIVA04G17110, ONIVA08G23420, ONIVA06G23720, ONIVA08G00760, ONIVA01G42370, ONIVA04G13170, ONIVA03G20240, ONIVA09G00310, ONIVA08G21500, ONIVA11G20520, ONIVA03G26000, ONIVA05G14690, ONIVA01G36350, ONIVA01G00910, ONIVA07G02780, ONIVA02G05250, ONIVA01G14830,
ONIVA04G19480, ONIVA06G05780, ONIVA12G05010, ONIVA03G26320, ONIVA02G10210, ONIVA08G20760, ONIVA01G23080, ONIVA03G32880, ONIVA04G22350, ONIVA02G28690, ONIVA08G04120, ONIVA02G37470, ONIVA01G12490, ONIVA06G13690, ONIVA07G02730, ONIVA02G38440, ONIVA09G07890, ONIVA01G18910, ONIVA04G12040, ONIVA05G16450, ONIVA02G40450, EPlONIG00000000892, ONIVA06G13570, ONIVA07G18200, ONIVA11G00760,
ONIVA05G27180, ONIVA08G18190, ONIVA05G20650, ONIVA08G05490, ONIVA09G10620, ONIVA11G19980, ONIVA03G08140, ONIVA03G29890, ONIVA08G23350, ONIVA04G08670, ONIVA07G01730, ONIVA09G14310, ONIVA08G07720, ONIVA04G17670, ONIVA09G07050, ONIVA08G13840, ONIVA03G28740, ONIVA03G15480, ONIVA03G34770, ONIVA11G10800, ONIVA01G48310, ONIVA01G25230, ONIVA10G19720, ONIVA01G44320, ONIVA07G21920,
ONIVA06G22460, ONIVA11G21910, EPlONIG00000001957, ONIVA02G10070, ONIVA09G19540, ONIVA06G27960, ONIVA06G11340, ONIVA01G31900, ONIVA01G40410, ONIVA04G28210, ONIVA01G37130, ONIVA02G41070, ONIVA09G10040, ONIVA02G19290, ONIVA04G15490, ONIVA06G31510, ONIVA02G10080, ONIVA04G30000, ONIVA02G22130, ONIVA01G41310, ONIVA04G12020, ONIVA10G16320, ONIVA10G17610, ONIVA10G06660, ONIVA02G23980,
ONIVA06G11000, ONIVA12G15890, ONIVA04G28160, ONIVA03G04990, ONIVA12G07100, ONIVA05G22360, ONIVA12G13290, ONIVA08G18520, ONIVA01G01650, ONIVA02G24340, ONIVA02G09220, ONIVA03G27220, ONIVA08G09990, ONIVA02G10230, ONIVA02G13140, ONIVA06G24980, ONIVA08G25660, ONIVA05G15240, ONIVA02G21660, ONIVA08G12130, ONIVA02G21350, ONIVA04G16540, ONIVA01G11880, ONIVA01G39750, ONIVA02G08480,
ONIVA06G27710, ONIVA07G11920, ONIVA02G37930, ONIVA04G26730, ONIVA07G04320, ONIVA02G14660, ONIVA01G20210, ONIVA01G03680, ONIVA07G07690, ONIVA07G13270, ONIVA06G30960, ONIVA04G25690, ONIVA06G02140, ONIVA03G41740, ONIVA05G17090, ONIVA02G00930, ONIVA10G17630, ONIVA07G08750, EPlONIG00000001404, ONIVA08G01170, ONIVA07G21430, ONIVA05G09840, ONIVA06G05110, ONIVA10G11520, ONIVA02G38330,
ONIVA10G02570, ONIVA03G38190, ONIVA10G03070, ONIVA06G07810, ONIVA01G33260, ONIVA05G13750, ONIVA11G17550, ONIVA04G17600, ONIVA05G04800, ONIVA03G39340, ONIVA06G12680, ONIVA01G26300, ONIVA01G46770, ONIVA09G13740, ONIVA06G00500, ONIVA05G22670, ONIVA04G03740, ONIVA12G17600, ONIVA06G22840, ONIVA04G09920, ONIVA10G02910, ONIVA01G50340, ONIVA09G09160, ONIVA01G03770, ONIVA01G49450,
ONIVA01G41620, ONIVA12G00740, ONIVA03G02400, ONIVA02G34100, ONIVA07G05380, ONIVA07G09260, ONIVA01G19460, ONIVA04G06390, ONIVA08G10050, ONIVA07G13570, ONIVA03G32640, ONIVA02G38080, ONIVA03G06440, ONIVA05G10740, ONIVA05G23800, ONIVA06G28320, ONIVA03G19880, ONIVA11G04440, ONIVA01G50200, ONIVA09G04600, ONIVA02G33870, ONIVA11G12430, ONIVA01G28260, ONIVA02G20280, ONIVA09G00510,
ONIVA08G11250, ONIVA11G00910, ONIVA08G18540, ONIVA07G03750, ONIVA05G17610, ONIVA06G19250, ONIVA04G14740, ONIVA02G14200, ONIVA05G13080, ONIVA01G18610, ONIVA04G29840, ONIVA03G10250, ONIVA05G23280, ONIVA05G02990, ONIVA02G19550, ONIVA04G21150, ONIVA01G49470, ONIVA10G17540, ONIVA11G15120, ONIVA07G22700, ONIVA07G05230, ONIVA06G12440, ONIVA03G08370, ONIVA02G34230, ONIVA01G08560,
ONIVA03G41060, ONIVA02G27210, EPlONIG00000000470, ONIVA08G02600, ONIVA04G12400, ONIVA10G16340, ONIVA07G25570, ONIVA05G16970, ONIVA02G37160, ONIVA05G13730, ONIVA01G37230, ONIVA07G15940, ONIVA02G06660, ONIVA06G14920, ONIVA02G38630, ONIVA09G03900, ONIVA12G13860, ONIVA07G11500, ONIVA07G21720, ONIVA12G00040, ONIVA12G14560, ONIVA09G14080, ONIVA10G18050, ONIVA01G21230, ONIVA08G22370,
ONIVA05G16470, ONIVA09G14630, ONIVA05G08020, ONIVA12G13260, ONIVA08G20650, ONIVA05G24660, ONIVA02G29920, ONIVA03G34980, ONIVA08G17490, ONIVA01G38550, ONIVA01G48330, ONIVA08G12980, ONIVA12G04350, ONIVA02G37720, ONIVA08G20150, ONIVA04G01440, ONIVA04G08140, ONIVA10G12210, ONIVA02G02350, ONIVA10G12710, ONIVA03G03170, ONIVA06G20150, ONIVA04G26300, ONIVA08G04010, ONIVA02G39690,
ONIVA01G46820, ONIVA02G36760, ONIVA11G07710, ONIVA02G31720, ONIVA02G00130, ONIVA01G08370, ONIVA07G07340, ONIVA03G37900, ONIVA03G39380, ONIVA03G12680, ONIVA02G33740, ONIVA01G36550, ONIVA02G33780, ONIVA04G26960, ONIVA11G23390, ONIVA03G28780, ONIVA05G22430, ONIVA11G00480, ONIVA04G01470, ONIVA01G21520, ONIVA11G09470, ONIVA06G24470, ONIVA02G34960, ONIVA08G08310, ONIVA03G18250,
ONIVA06G05520, ONIVA12G08350, ONIVA01G01760, ONIVA04G07910, ONIVA04G21450, ONIVA02G01350, ONIVA09G15500, ONIVA09G18130, ONIVA10G13640, ONIVA01G09590, ONIVA05G26270, ONIVA02G13920, ONIVA02G07430, ONIVA09G19240, ONIVA06G25310, ONIVA03G33780, ONIVA09G04540, ONIVA05G22120, ONIVA06G20650, ONIVA01G29700, ONIVA01G05840, ONIVA03G17640, ONIVA04G10270, ONIVA08G06340, ONIVA02G00540,
ONIVA07G03600, ONIVA01G46630, ONIVA02G12660, ONIVA01G51210, ONIVA07G25910, ONIVA02G38550, ONIVA01G18870, ONIVA08G01910, ONIVA06G14250, ONIVA08G17250, ONIVA01G41590, ONIVA07G03940, ONIVA01G35750, ONIVA05G00380, ONIVA05G13330, ONIVA01G20190, ONIVA05G07090, ONIVA10G00530, ONIVA07G00990, ONIVA01G06110, ONIVA01G01950, ONIVA03G38140, ONIVA10G14270, ONIVA04G08810, ONIVA10G08870,
ONIVA01G25750, ONIVA08G19940, ONIVA03G22210, ONIVA01G16550, ONIVA01G40160, ONIVA10G16270, ONIVA04G14110, ONIVA06G21040, ONIVA02G33570, ONIVA08G00750, ONIVA09G04810, ONIVA03G26680, ONIVA10G05430, ONIVA05G25820, ONIVA03G29150, ONIVA03G21760, ONIVA02G18200, ONIVA07G04280, ONIVA07G15690, ONIVA03G42040, ONIVA08G17740, ONIVA04G02900, ONIVA02G11090, ONIVA07G26400, ONIVA08G19220,
ONIVA04G26270, ONIVA06G03080, ONIVA04G14120, ONIVA12G15930, ONIVA04G29820, ONIVA12G13100, ONIVA01G28710, ONIVA05G08460, ONIVA10G00960, ONIVA01G33380, ONIVA03G31940, ONIVA06G26150, ONIVA03G20670, ONIVA04G04080, ONIVA02G23290, ONIVA03G08160, ONIVA02G18870, ONIVA11G20000, ONIVA01G11280, ONIVA01G52210, ONIVA10G21670, ONIVA12G08570, ONIVA07G15290, ONIVA05G25850, ONIVA01G23590,
ONIVA07G23290, ONIVA02G09170, ONIVA04G10610, ONIVA10G10860, ONIVA06G24030, ONIVA12G06170, EPlONIG00000000080, ONIVA07G09940, ONIVA03G01630, ONIVA04G14300, ONIVA09G18440, ONIVA10G21600, ONIVA11G03540, ONIVA04G07930, ONIVA02G06580, ONIVA01G10470, ONIVA09G14400, ONIVA02G15950, ONIVA07G02240, ONIVA10G16860, ONIVA05G25660, ONIVA03G43760, ONIVA10G06130, ONIVA11G16880, ONIVA11G14910,
ONIVA10G15950, ONIVA03G14840, ONIVA05G05530, ONIVA02G35550, ONIVA02G02120, ONIVA08G19810, ONIVA10G04290, ONIVA01G50940, ONIVA03G22530, ONIVA08G08880, ONIVA09G05780, ONIVA08G24020, ONIVA12G17800, ONIVA01G41800, ONIVA02G36780, ONIVA07G13930, ONIVA06G14500, ONIVA05G22660, ONIVA06G02760, ONIVA11G21190, ONIVA05G17430, ONIVA07G21640, ONIVA03G05140, ONIVA08G20000, ONIVA04G22270,
ONIVA09G10130, ONIVA07G06970, ONIVA04G23180, ONIVA02G03720, ONIVA11G22230, ONIVA04G29130, ONIVA01G47370, ONIVA01G07080, ONIVA02G04960, ONIVA06G24900, ONIVA01G08860, ONIVA05G06720, ONIVA01G16710, ONIVA03G09640, ONIVA01G18580, ONIVA06G25870, ONIVA02G08710, ONIVA09G03870, ONIVA01G22770, ONIVA01G51760, ONIVA10G06840, ONIVA01G43840, ONIVA12G01260, ONIVA02G30550, ONIVA08G09960,
ONIVA03G12360, ONIVA02G25690, ONIVA10G11700, ONIVA06G24590, ONIVA07G02360, ONIVA01G04830, ONIVA09G19060, ONIVA08G22790, ONIVA10G02930, ONIVA02G02170, ONIVA09G10970, ONIVA07G11150, ONIVA03G14000, ONIVA10G10360, ONIVA11G01380, ONIVA01G23670, ONIVA09G05930, ONIVA03G40800, ONIVA05G26250, ONIVA03G05320, ONIVA11G10910, ONIVA09G18090, ONIVA09G10780, ONIVA04G13890, ONIVA01G08950,
ONIVA03G30970, ONIVA01G17470, ONIVA01G26760, ONIVA11G08300, ONIVA08G22760, ONIVA03G25280, ONIVA01G10640, ONIVA03G32520, ONIVA02G30490, ONIVA07G24730, ONIVA02G35340, ONIVA04G14320, ONIVA11G17270, ONIVA03G34930, ONIVA01G32870, ONIVA07G21400, ONIVA04G29270, ONIVA03G04020, ONIVA03G08760, ONIVA05G18960, ONIVA08G10360, ONIVA11G19480, ONIVA02G38770, ONIVA01G40620, ONIVA04G26610,
ONIVA10G11650, ONIVA03G22850, ONIVA06G08030, ONIVA06G07120, ONIVA12G02860, ONIVA07G17340, ONIVA03G18950, ONIVA01G20640, ONIVA11G03900, ONIVA11G18800, ONIVA01G45830, ONIVA01G19650, ONIVA12G17310, ONIVA02G24030, ONIVA06G10330, ONIVA07G22060, ONIVA08G24980, ONIVA07G01400, ONIVA03G41050, ONIVA08G13390, ONIVA06G07370, ONIVA09G10080, ONIVA01G25450, ONIVA03G16630, ONIVA02G05500,
ONIVA03G43650, ONIVA12G09820, ONIVA03G19520, ONIVA08G02150, ONIVA04G14390, ONIVA02G15540, ONIVA02G00720, ONIVA07G12640, ONIVA09G11560, ONIVA04G23480, ONIVA03G07530, ONIVA05G09890, ONIVA06G22340, ONIVA04G23240, ONIVA06G07990, ONIVA02G28840, ONIVA05G04770, ONIVA05G21310, ONIVA02G02880, ONIVA01G11680, ONIVA08G10390, ONIVA07G10200, ONIVA02G02140, ONIVA08G09700, ONIVA02G21830,
ONIVA07G17940, ONIVA03G30120, ONIVA07G22300, ONIVA06G17570, ONIVA12G16190, ONIVA01G45620, ONIVA09G10890, ONIVA01G03370, ONIVA05G07870, ONIVA09G10190, ONIVA01G06880, ONIVA02G00270, ONIVA10G18850, ONIVA02G12260, ONIVA10G22200, ONIVA07G21580, ONIVA03G17710, ONIVA09G13960, ONIVA06G08310, ONIVA12G10460, ONIVA07G13310, ONIVA07G17810, ONIVA03G21530, ONIVA03G05550, ONIVA12G02790,
ONIVA03G28340, ONIVA01G15350, ONIVA12G17340, ONIVA05G09990, ONIVA03G39860, ONIVA01G09860, ONIVA01G12030, ONIVA09G20330, ONIVA03G26330, ONIVA07G08740, ONIVA02G29820, ONIVA10G19860, ONIVA03G04350, ONIVA08G23800, ONIVA04G14950, ONIVA07G22250, ONIVA07G05730, ONIVA03G03350, ONIVA10G10220, ONIVA02G01020, ONIVA06G16170, ONIVA08G26140, ONIVA01G10380, ONIVA02G32640, ONIVA01G38990,
ONIVA02G15240, ONIVA10G06740, ONIVA01G49400, ONIVA02G20850, ONIVA01G00980, ONIVA09G01340, ONIVA07G10590, ONIVA02G22810, ONIVA09G07540, ONIVA03G15380, ONIVA08G20670, ONIVA10G17500, ONIVA05G23960, ONIVA11G06290, ONIVA10G19100, ONIVA03G38850, ONIVA12G11940, ONIVA05G03500, ONIVA02G23440, ONIVA10G02550, ONIVA06G14640, ONIVA08G26230, ONIVA08G26380, ONIVA01G06460, ONIVA08G11340,
ONIVA08G11180, ONIVA10G09890, ONIVA03G17440, ONIVA01G44460, ONIVA11G19870, ONIVA11G03760, ONIVA11G15090, ONIVA03G32160, ONIVA11G19630, ONIVA02G23270, ONIVA02G07340, ONIVA11G16860, ONIVA02G11050, ONIVA02G00340, ONIVA10G12600, ONIVA05G24330, ONIVA03G22050, ONIVA08G01990, ONIVA04G25130, ONIVA10G09700, ONIVA05G23580, ONIVA01G36510, ONIVA12G17250, ONIVA04G14860, ONIVA01G50880,
ONIVA08G00650, ONIVA01G48900, ONIVA02G31850, ONIVA08G06690, ONIVA06G26180, ONIVA04G13600, ONIVA10G18780, ONIVA03G18060, ONIVA05G08420, ONIVA02G28230, ONIVA07G16700, ONIVA03G21170, ONIVA08G00500, ONIVA07G03370, ONIVA02G01490, ONIVA01G03420, ONIVA09G17380, ONIVA02G24670, ONIVA03G22710, ONIVA07G18330, ONIVA04G09220, ONIVA10G13770, ONIVA04G14920, ONIVA12G10770, ONIVA02G08910,
ONIVA09G10410, ONIVA03G11840, ONIVA12G11350, ONIVA01G31620, ONIVA12G14420, ONIVA01G15680, ONIVA06G23900, ONIVA04G11430, ONIVA04G04130, ONIVA03G24140, ONIVA05G23600, ONIVA06G02160, ONIVA05G11700, ONIVA05G20890, ONIVA09G08630, ONIVA02G24190, ONIVA05G04930, ONIVA11G03150, ONIVA10G11380, ONIVA02G21870, ONIVA09G05280, ONIVA04G25910, ONIVA12G14490, ONIVA06G11230, ONIVA10G17810,
ONIVA08G17390, ONIVA01G10670, ONIVA02G33130, ONIVA10G17680, ONIVA03G24150, ONIVA05G00250, ONIVA02G12810, ONIVA04G16110, ONIVA02G03860, ONIVA07G26660, ONIVA01G20320, ONIVA02G03090, ONIVA07G20860, ONIVA07G20740, ONIVA08G17300, ONIVA02G14770, ONIVA12G11730, ONIVA01G20580, ONIVA07G02000, ONIVA04G15660, ONIVA08G19880, ONIVA04G26720, ONIVA09G15630, ONIVA01G29980, ONIVA07G03000,
ONIVA07G19040, ONIVA05G09370, ONIVA01G01010, ONIVA12G18560, ONIVA02G32670, ONIVA03G11800, ONIVA11G00210, ONIVA06G28830, ONIVA11G09390, ONIVA06G22360, ONIVA12G03830, ONIVA01G43830, ONIVA02G30660, ONIVA02G01010, ONIVA03G04730, ONIVA10G03250, ONIVA01G33870, ONIVA06G22390, ONIVA06G20750, ONIVA01G32270, ONIVA04G14810, ONIVA01G22340, ONIVA04G01040, ONIVA07G05560, ONIVA07G06760,
ONIVA06G02130, ONIVA04G14540, ONIVA01G44480, ONIVA10G14020, ONIVA06G14710, ONIVA04G25780, ONIVA03G13650, ONIVA01G48710, ONIVA04G25450, ONIVA02G26290, ONIVA04G01930, ONIVA01G21640, ONIVA02G03310, ONIVA05G29180, ONIVA03G32680, ONIVA02G06640, ONIVA01G35700, ONIVA07G09190, ONIVA01G11390, ONIVA05G03630, ONIVA12G12830, ONIVA07G10600, ONIVA12G18510, ONIVA08G06240, ONIVA12G13680,
ONIVA06G13990, ONIVA02G07440, ONIVA10G21300, ONIVA08G24180, ONIVA01G52110, ONIVA08G04560, ONIVA03G23890, ONIVA01G11250, ONIVA03G11000, ONIVA12G18210, ONIVA08G19040, ONIVA09G03620, ONIVA04G25510, ONIVA04G20970, ONIVA08G06870, ONIVA04G15150, ONIVA02G25220, ONIVA01G47640, ONIVA01G08200, ONIVA05G07700, ONIVA12G14900, ONIVA10G15630, ONIVA11G00930, ONIVA06G11170, ONIVA07G13880,
ONIVA05G26230, ONIVA10G15220, ONIVA02G27060, ONIVA09G19880, ONIVA11G12870, ONIVA07G18110, ONIVA03G10150, ONIVA11G02280, ONIVA07G25520, ONIVA11G16010, ONIVA10G19320, ONIVA03G08200, ONIVA02G33420, ONIVA07G18700, ONIVA11G04360, ONIVA03G40080, ONIVA06G15270, ONIVA05G06540, ONIVA03G33460, ONIVA05G13150, ONIVA01G23750, ONIVA02G09270, ONIVA02G39430, ONIVA11G13000, ONIVA09G02880,
ONIVA03G18480, ONIVA06G03680, EPlONIG00000001144, ONIVA06G25910, ONIVA01G49640, ONIVA06G21670, ONIVA06G25340, ONIVA11G16210, ONIVA07G09070, ONIVA07G15490, ONIVA03G21040, ONIVA02G39650, ONIVA09G02710, ONIVA10G05720, ONIVA09G19190, ONIVA01G49980, ONIVA10G00010, ONIVA02G29480, ONIVA10G15190, ONIVA01G34230, ONIVA03G33620, ONIVA03G14060, ONIVA12G18410, ONIVA01G34660, ONIVA12G02020,
ONIVA02G25090, ONIVA03G01990, ONIVA07G00620, ONIVA07G02710, ONIVA09G13620, ONIVA09G06070, ONIVA02G37550, ONIVA02G20720, ONIVA10G01500, ONIVA04G05940, ONIVA03G08610, ONIVA02G09130, ONIVA03G05030, ONIVA11G21480, ONIVA03G03650, ONIVA07G06620, ONIVA02G21770, ONIVA02G41360, ONIVA09G09330, ONIVA01G25520, ONIVA10G05420, ONIVA11G19010, ONIVA10G17580, ONIVA06G18950, ONIVA05G05080,
ONIVA04G06700, ONIVA01G40810, ONIVA03G33500, ONIVA09G17400, ONIVA01G39370, ONIVA01G20460, ONIVA10G12410, ONIVA06G20610, ONIVA02G25330, ONIVA03G20190, ONIVA07G16670, ONIVA01G36760, ONIVA01G36340, ONIVA03G31190, ONIVA03G05170, ONIVA03G33860, ONIVA06G07500, ONIVA03G12370, ONIVA09G07190, ONIVA06G17390, ONIVA07G16520, ONIVA09G05180, ONIVA03G00940, ONIVA02G34900, ONIVA09G19100,
ONIVA12G16630, ONIVA01G43770, ONIVA01G27050, ONIVA07G16390, ONIVA10G01790, ONIVA06G14880, ONIVA01G25900, ONIVA09G19250, ONIVA08G23000, ONIVA04G06150, ONIVA11G22870, EPlONIG00000001896, ONIVA08G06160, ONIVA06G24760, ONIVA01G08110, ONIVA01G30070, ONIVA09G06460, ONIVA02G04930, ONIVA11G11050, ONIVA03G14620, ONIVA02G04990, ONIVA05G16210, ONIVA01G51630, ONIVA12G10690, ONIVA02G36970,
ONIVA02G14540, ONIVA04G15900, ONIVA02G00510, ONIVA12G08700, ONIVA06G19540, ONIVA06G11720, ONIVA01G18720, ONIVA02G06120, ONIVA09G11480, ONIVA03G30110, ONIVA05G18410, ONIVA03G29120, ONIVA02G28560, ONIVA02G21100, ONIVA03G22810, ONIVA03G30990, ONIVA07G20950, ONIVA04G14370, ONIVA03G22190, ONIVA07G23530, ONIVA11G02840, ONIVA11G21610, ONIVA04G29880, ONIVA08G03160, ONIVA08G19580,
ONIVA05G12540, ONIVA04G29660, ONIVA04G12660, ONIVA08G18150, ONIVA09G10240, ONIVA05G02030, ONIVA09G13300, ONIVA01G48470, ONIVA09G17540, ONIVA10G11560, ONIVA03G20030, ONIVA09G05830, ONIVA09G00570, ONIVA08G21710, ONIVA04G21390, ONIVA01G47240, ONIVA01G44200, ONIVA02G07530, ONIVA09G03990, ONIVA06G08670, ONIVA05G03890, ONIVA04G12200, ONIVA11G02500, ONIVA01G23540, ONIVA04G21350,
ONIVA07G10050, ONIVA09G19350, ONIVA04G27020, ONIVA05G10080, EPlONIG00000001191, ONIVA10G03680, ONIVA12G14170, ONIVA05G14820, ONIVA01G44930, ONIVA11G14730, ONIVA02G03300, ONIVA11G04350, ONIVA02G40990, ONIVA01G35080, ONIVA02G09770, ONIVA06G25620, ONIVA01G45530, ONIVA03G03070, ONIVA01G15090, ONIVA12G12270, ONIVA12G14040, ONIVA08G09740, ONIVA04G30060, EPlONIG00000001405, ONIVA01G23940,
ONIVA03G21600, ONIVA09G12630, ONIVA03G42150, ONIVA05G13680, ONIVA04G26950, ONIVA01G10540, ONIVA09G18230, ONIVA05G24290, ONIVA02G24130, ONIVA02G01080, ONIVA06G30790, ONIVA01G43480, ONIVA03G05050, ONIVA06G09820, ONIVA08G26590, ONIVA05G02750, ONIVA05G09030, ONIVA08G07120, ONIVA06G08650, ONIVA01G47220, ONIVA01G18650, ONIVA04G22250, ONIVA11G11070, ONIVA03G40440, EPlONIG00000000797,
ONIVA12G12760, ONIVA10G02820, ONIVA10G01070, ONIVA03G36960, ONIVA07G22220, ONIVA11G22110, ONIVA11G02090, ONIVA06G19210, ONIVA05G00770, ONIVA05G01210, ONIVA04G21230, ONIVA01G18160, ONIVA10G13570, ONIVA01G04160, ONIVA04G24030, ONIVA04G28040, ONIVA12G04570, ONIVA06G30240, ONIVA09G18670, ONIVA11G00130, ONIVA02G17670, ONIVA04G06940, ONIVA07G24590, ONIVA05G24650, ONIVA04G02200,
ONIVA10G12190, ONIVA03G26290, ONIVA02G26100, ONIVA04G08550, ONIVA04G20300, ONIVA03G32410, ONIVA10G02860, ONIVA03G15500, ONIVA08G09640, ONIVA06G23180, ONIVA01G23860, ONIVA08G14530, ONIVA03G16190, ONIVA05G04050, ONIVA09G10470, ONIVA11G16550, ONIVA10G10830, ONIVA10G03590, ONIVA03G02830, ONIVA11G00300, ONIVA03G17820, ONIVA05G08050, ONIVA06G01430, ONIVA05G24030, ONIVA05G27130,
ONIVA01G12750, ONIVA10G18490, ONIVA06G26230, ONIVA03G39320, ONIVA01G27700, ONIVA08G07010, ONIVA12G04740, ONIVA02G24780, ONIVA11G21100, ONIVA11G19200, ONIVA09G02280, ONIVA06G10010, ONIVA07G20810, ONIVA11G02330, ONIVA05G08110, ONIVA06G05470, ONIVA06G05050, ONIVA03G35580, ONIVA12G12580, ONIVA12G15230, ONIVA03G30240, ONIVA02G30750, ONIVA01G28310, ONIVA04G04030, ONIVA05G16820,
ONIVA08G05470, ONIVA02G09330, ONIVA01G14480, ONIVA03G41990, ONIVA07G02510, ONIVA08G26910, ONIVA04G00090, ONIVA08G11090, ONIVA03G21520, ONIVA03G10010, ONIVA01G22190, ONIVA02G22780, ONIVA03G03750, ONIVA02G09640, ONIVA08G11970, ONIVA08G07060, ONIVA02G28240, ONIVA08G16080, ONIVA03G10560, ONIVA02G09040, ONIVA12G18990, ONIVA05G19400, EPlONIG00000001525, ONIVA06G07060, ONIVA01G15860,
ONIVA07G24080, ONIVA07G23380, ONIVA08G18700, ONIVA08G18920, ONIVA05G17300, ONIVA12G14720, ONIVA10G16300, ONIVA04G18900, ONIVA04G10250, ONIVA03G29290, ONIVA02G10940, ONIVA12G06610, ONIVA02G31590, ONIVA04G07870, ONIVA05G29190, ONIVA02G16610, ONIVA09G19970, ONIVA04G13800, ONIVA02G24060, ONIVA01G22270, ONIVA01G42110, ONIVA02G14450, ONIVA04G27440, ONIVA05G03660, ONIVA04G10960,
ONIVA05G26750, ONIVA12G18260, ONIVA05G02900, ONIVA03G26090, ONIVA09G15970, ONIVA03G26550, ONIVA03G26840, ONIVA12G15130, ONIVA09G11310, EPlONIG00000001947, ONIVA03G23660, ONIVA06G05280, ONIVA03G38710, ONIVA05G09630, ONIVA09G15260, ONIVA10G15330, ONIVA10G16170, ONIVA04G21330, ONIVA07G06910, ONIVA06G19320, ONIVA01G37940, EPlONIG00000000807, ONIVA02G06140, EPlONIG00000001117, ONIVA08G03070,
ONIVA02G24150, ONIVA11G17700, ONIVA03G14410, ONIVA04G13420, ONIVA05G12050, ONIVA07G19260, ONIVA02G31070, ONIVA09G19110, ONIVA11G19040, ONIVA07G22920, ONIVA04G20530, ONIVA05G18440, ONIVA07G19990, EPlONIG00000000861, ONIVA02G15520, ONIVA02G23190, ONIVA11G10550, ONIVA03G16600, ONIVA06G01500, ONIVA07G03520, ONIVA12G16200, ONIVA10G19500, ONIVA05G01260, ONIVA02G29940, ONIVA10G03100,
ONIVA01G12010, ONIVA04G07030, ONIVA03G30060, ONIVA03G04680, ONIVA02G39190, ONIVA09G00520, ONIVA02G32220, ONIVA02G30620, ONIVA06G14210, ONIVA02G18600, ONIVA09G13120, ONIVA08G00740, ONIVA03G34640, ONIVA12G04550, ONIVA11G00250, ONIVA03G15250, ONIVA03G43980, ONIVA03G17990, ONIVA06G02350, ONIVA10G22130, ONIVA01G25510, ONIVA03G40260, ONIVA03G11060, ONIVA07G27120, ONIVA05G16700,
ONIVA04G08920, ONIVA06G24260, ONIVA02G19610, ONIVA12G00150, ONIVA03G22430, ONIVA04G05800, ONIVA04G23360, ONIVA01G19530, ONIVA01G47620, ONIVA03G42280, ONIVA01G02520, ONIVA01G18710, ONIVA12G12700, ONIVA06G29140, ONIVA02G11720, ONIVA03G34990, ONIVA07G00950, ONIVA05G22890, ONIVA08G20860, ONIVA02G08980, ONIVA09G20190, ONIVA04G27550, ONIVA03G00010, ONIVA06G28260, ONIVA05G17280,
ONIVA03G18230, ONIVA03G37120, ONIVA03G29310, ONIVA02G38310, ONIVA08G25190, ONIVA09G19030, ONIVA01G37610, ONIVA12G03060, ONIVA04G21520, ONIVA10G18900, ONIVA01G23260, ONIVA09G10420, ONIVA02G06530, ONIVA12G14680, ONIVA01G29750, ONIVA07G04380, ONIVA07G04860, ONIVA05G02720, ONIVA02G03420, ONIVA09G12510, ONIVA09G15920, ONIVA02G14090, ONIVA05G20420, ONIVA07G20280, ONIVA01G27320,
ONIVA05G10550, ONIVA07G15610, ONIVA06G09960, ONIVA02G36060, ONIVA10G19020, ONIVA03G26750, ONIVA04G14180, ONIVA03G41330, ONIVA02G10490, ONIVA06G03980, ONIVA10G05320, ONIVA02G28960, ONIVA12G08320, ONIVA06G24650, ONIVA06G06850, ONIVA03G29060, ONIVA07G06460, ONIVA12G16280, ONIVA02G09590, ONIVA10G16910, ONIVA11G18980, ONIVA02G17720, ONIVA11G21010, ONIVA05G19110, ONIVA01G29620,
ONIVA03G41390, ONIVA01G43380, ONIVA07G19090, ONIVA10G06000, ONIVA06G22830, ONIVA12G00070, ONIVA06G10980, ONIVA05G06250, ONIVA05G16660, ONIVA02G17370, ONIVA06G08550, ONIVA04G06450, ONIVA03G13390, ONIVA02G01920, ONIVA01G00860, ONIVA05G29300, ONIVA05G27720, ONIVA01G13190, ONIVA05G15580, ONIVA08G19290, ONIVA01G40310, ONIVA04G26520, ONIVA02G20460, ONIVA01G03190, ONIVA10G22010,
ONIVA12G10640, ONIVA03G40250, ONIVA01G01150, ONIVA02G17440, ONIVA09G05850, ONIVA08G07840, ONIVA06G04960, ONIVA06G23910, ONIVA02G37150, ONIVA06G08100, ONIVA02G08170, ONIVA01G25060, ONIVA04G06930, ONIVA08G00090, ONIVA04G08230, ONIVA02G13660, ONIVA03G38690, ONIVA07G22400, ONIVA10G15150, ONIVA05G25830, ONIVA08G17590, ONIVA11G21060, ONIVA09G12490, ONIVA02G39920, ONIVA08G11080
